Clusters of the STRING functional association network
Organism: Oryzias latipes

Domain of unknown function DUF4819, and Ataxin, AXH domain: LOC101156834, cic, atxn1, LOC105354405, LOC101174064
Mixed, incl. Ataxin, AXH domain, and Serine/threonine-protein kinase pim-1/2/3: hbp1, pim3, Pdzd2, H2MS11_ORYLA, LOC101164503, ENSORLP00000033759
Mixed, incl. sphingosine-1-phosphate phosphatase activity, and LBH domain: sp2, LOC101166541, PLPP7, LOC101157700, H2M4Q2_ORYLA, gpr182, LOC101167373, plpp6, edrf1, LOC101173172, Lbhd2, LOC101165181
Mixed, incl. Farnesyl diphosphate catabolic process, and G-protein coupled estrogen receptor 1-like: H2M4Q2_ORYLA, gpr182, plpp6, edrf1, LOC101173172, LOC101165181
Mixed, incl. Calcium ion binding: ENSORLP00000026220, ENSORLP00000027385, ENSORLP00000027543, ENSORLP00000027567, ENSORLP00000027904, ENSORLP00000028547, ENSORLP00000029016, ENSORLP00000030239, ENSORLP00000030653, ENSORLP00000031146, ENSORLP00000031347, ENSORLP00000032330, ENSORLP00000033697, ENSORLP00000036126, ENSORLP00000037026, ENSORLP00000038550, ENSORLP00000044016, ENSORLP00000044882, ENSORLP00000045052
Uncharacterized: ENSORLP00000027385, ENSORLP00000027543, ENSORLP00000027567, ENSORLP00000028547, ENSORLP00000029016, ENSORLP00000030239, ENSORLP00000030653, ENSORLP00000031146, ENSORLP00000031347, ENSORLP00000033697, ENSORLP00000036126, ENSORLP00000037026, ENSORLP00000044882
Uncharacterized: ENSORLP00000027385, ENSORLP00000027567, ENSORLP00000028547, ENSORLP00000029016, ENSORLP00000030653, ENSORLP00000031146, ENSORLP00000031347, ENSORLP00000044882
Uncharacterized: ENSORLP00000026220, ENSORLP00000027904, ENSORLP00000038550, ENSORLP00000044016, ENSORLP00000045052
Mostly uncharacterized, incl. In Between Ring fingers, and MKRN-like: LOC101155368, rnft2, znf341, LOC101158540, hectd3, H2LKM3_ORYLA, rnf114, mkrn2, epb41, LOC101168600, mkrn1, pskh1, LOC101162679, LOC101162972, ccn5, ccn6, kiaa2013, tmem129, H2N322_ORYLA, LOC111947818, LOC105355155, rnf144a, LOC101172017, emilin3, LOC101164166, DDIT4L, LOC101161181, rnf130, LOC101167925, RNF223, rbm18, rnf216, LOC101162247, ENSORLP00000036189, ENSORLP00000036520, LOC101156720, LOC105353750, rnft1, ENSORLP00000038440, LOC101169470, rnf19a, otud4, ENSORLP00000039265, miip, fam131b, LOC110015347, LOC101158351, fam234a, HAGHL, LOC101157337, blcap, ENSORLP00000045021, rnf103
Mixed, incl. In Between Ring fingers, and CCN, TSP1 domain: rnft2, znf341, LOC101158540, hectd3, H2LKM3_ORYLA, rnf114, LOC101168600, pskh1, LOC101162972, ccn5, ccn6, kiaa2013, tmem129, H2N322_ORYLA, LOC111947818, LOC105355155, rnf144a, emilin3, DDIT4L, LOC101161181, LOC101167925, RNF223, rnf216, LOC105353750, rnft1, LOC101169470, rnf19a, otud4, miip, fam234a, LOC101157337, blcap, ENSORLP00000045021, rnf103
Mixed, incl. In Between Ring fingers, and RING finger and transmembrane domain-containing protein 1/2: rnft2, znf341, LOC101158540, H2LKM3_ORYLA, LOC101168600, pskh1, LOC101162972, tmem129, H2N322_ORYLA, LOC105355155, rnf144a, emilin3, LOC101161181, LOC101167925, RNF223, rnf216, LOC105353750, rnft1, LOC101169470, rnf19a, fam234a, LOC101157337, blcap, ENSORLP00000045021, rnf103
Mixed, incl. In Between Ring fingers, and RING finger and transmembrane domain-containing protein 1/2: rnft2, LOC101158540, H2LKM3_ORYLA, pskh1, LOC101162972, tmem129, H2N322_ORYLA, LOC105355155, rnf144a, emilin3, RNF223, rnf216, rnft1, LOC101169470, rnf19a, ENSORLP00000045021
Mixed, incl. RING finger and transmembrane domain-containing protein 1/2, and In Between Ring fingers: rnft2, LOC101158540, pskh1, LOC101162972, tmem129, H2N322_ORYLA, rnf144a, RNF223, rnf216, rnft1, ENSORLP00000045021
In Between Ring fingers: LOC101158540, LOC101162972, rnf144a, RNF223, rnf216
Cartilage morphogenesis, and Postsynaptic modulation of chemical synaptic transmission: H2LKM3_ORYLA, LOC105355155, emilin3, LOC101169470, rnf19a
Mixed, incl. Zinc finger protein 800/341, and Glucocorticoid modulatory element-binding protein 1/2: znf341, LOC101168600, LOC105353750, blcap, rnf103
Mixed, incl. Zinc finger C2HC RNF-type, and Regulation of DNA demethylation: hectd3, rnf114, kiaa2013, DDIT4L, otud4, miip
Mixed, incl. MKRN-like, and Protein FAM131: LOC101155368, mkrn2, epb41, mkrn1, LOC101162679, LOC101172017, LOC101164166, rnf130, rbm18, LOC101162247, ENSORLP00000036189, ENSORLP00000036520, LOC101156720, ENSORLP00000038440, ENSORLP00000039265, fam131b, LOC110015347, LOC101158351, HAGHL
Mixed, incl. MKRN-like, and Protein FAM131: LOC101155368, mkrn2, epb41, mkrn1, LOC101162679, LOC101164166, rnf130, rbm18, LOC101156720, ENSORLP00000039265, fam131b, HAGHL
Mixed, incl. Protein FAM131, and Stanniocalcin: LOC101155368, LOC101162679, LOC101164166, rnf130, LOC101156720, fam131b
Mixed, incl. MKRN-like, and Hydroxyacylglutathione hydrolase: mkrn2, epb41, mkrn1, rbm18, ENSORLP00000039265, HAGHL
Mixed, incl. MKRN-like, and Zona pellucida, ZP-C domain: LOC101172017, LOC101162247, ENSORLP00000036189, ENSORLP00000036520, ENSORLP00000038440, LOC110015347, LOC101158351
Mixed, incl. Actin filament network formation, and Macoilin: aamdc, tlx1, H2LEI1_ORYLA, tcaim, cnppd1, dpep1, H2LRZ6_ORYLA, arx, pea15, rnf151, abtb1, tifa, rhag, LOC101157266, Alpk1, LOC101161873, H2MF95_ORYLA, LOC101174517, zbtb2, H2MLS6_ORYLA, metap2, LOC110017476, LOC101161846, maco1, ccdc180, LOC105356456, klhl15, ENSORLP00000030549, LOC105355929, pamr1, f13a1, LOC101155769, LEPROT, lrpap1, GFI1B, LOC101170925, smim14, ENSORLP00000037393, tmem50a, mindy3, ENSORLP00000039548, ENSORLP00000039705, ENSORLP00000040790, ENSORLP00000041553, leprotl1, LOC105354143, ENSORLP00000043093, ENSORLP00000044834
Mostly uncharacterized, incl. Macoilin, and Late endosome to vacuole transport via multivesicular body sorting pathway: aamdc, tlx1, H2LEI1_ORYLA, tcaim, cnppd1, dpep1, arx, rnf151, abtb1, tifa, rhag, LOC101157266, Alpk1, LOC101161873, LOC101174517, zbtb2, metap2, LOC110017476, LOC101161846, maco1, ccdc180, klhl15, LOC105355929, f13a1, LOC101155769, LEPROT, lrpap1, GFI1B, LOC101170925, smim14, ENSORLP00000037393, tmem50a, ENSORLP00000039705, ENSORLP00000041553, leprotl1, LOC105354143
Mixed, incl. Macoilin, and Late endosome to vacuole transport via multivesicular body sorting pathway: aamdc, H2LEI1_ORYLA, tcaim, cnppd1, dpep1, abtb1, LOC101157266, LOC101161873, LOC101174517, zbtb2, LOC110017476, LOC101161846, maco1, ccdc180, klhl15, LEPROT, lrpap1, LOC101170925, smim14, tmem50a, ENSORLP00000039705, leprotl1
Mixed, incl. Macoilin, and Vps55/LEPROT: cnppd1, LOC101157266, LOC101174517, LOC110017476, LOC101161846, maco1, ccdc180, LEPROT, lrpap1, smim14, tmem50a, ENSORLP00000039705, leprotl1
Mixed, incl. Vps55/LEPROT, and Uncharacterised protein family UPF0220: LOC101174517, LOC110017476, LOC101161846, LEPROT, tmem50a, ENSORLP00000039705, leprotl1
Macoilin, and Endosome lumen: cnppd1, LOC101157266, maco1, lrpap1, smim14
NUDE family: LOC101158111, LOC101167121, LOC101158643, disc1, NDE1
Dipeptidase, and Caspase recruitment domain-containing protein 19: H2LEI1_ORYLA, dpep1, abtb1, LOC101161873, LOC101170925
Mixed, incl. Alpha-protein kinase 1, and Subthalamus development: tlx1, arx, rnf151, tifa, rhag, Alpk1, metap2, LOC105355929, f13a1, LOC101155769, GFI1B, ENSORLP00000041553
Mixed, incl. Peptidase M24A, methionine aminopeptidase, subfamily 2, and Transglutaminase, C-terminal: rnf151, metap2, LOC105355929, f13a1, GFI1B
Actin filament network formation, and Deubiquitinating enzyme MINDY-3/4: H2LRZ6_ORYLA, pea15, H2MF95_ORYLA, H2MLS6_ORYLA, LOC105356456, ENSORLP00000030549, pamr1, mindy3, ENSORLP00000039548, ENSORLP00000040790, ENSORLP00000043093
Actin filament network formation: H2LRZ6_ORYLA, LOC105356456, ENSORLP00000030549, ENSORLP00000039548, ENSORLP00000040790, ENSORLP00000043093
Mixed, incl. Phytanoyl-CoA dioxygenase-like, and 3-5 ssDNA/RNA exonuclease TatD-like: phyhd1, LOC101165719, LOC101155454, TATDN3, eif1ad, bend7, IPP, phyhip, lce, LOC101164900, angel1, phyh, LOC101172595, skap2, tatdn1, mier3, snx10a, LOC111947098, spns1
Mixed, incl. Phytanoyl-CoA dioxygenase-like, and Cytochrome b561/Cytochrome b reductase 1-like: phyhd1, LOC101165719, bend7, IPP, phyhip, LOC101164900, angel1, phyh, LOC101172595, tatdn1, mier3, LOC111947098
Mixed, incl. Cytochrome b561/Cytochrome b reductase 1-like, and Phytanoyl-CoA hydroxylase-interacting protein-like: LOC101165719, IPP, phyhip, LOC101164900, phyh, LOC101172595
Mixed, incl. Mesoderm induction early response protein 1/3, C-terminal, and Phytanoyl-CoA dioxygenase-like: phyhd1, bend7, angel1, tatdn1, mier3, LOC111947098
Mixed, incl. SKAP family, and RNA-binding domain, S1, IF1 type: LOC101155454, TATDN3, eif1ad, lce, skap2, snx10a, spns1
Mostly uncharacterized, incl. FERM domain-containing protein 4A/B, and Thioredoxin-like fold: dlk2, thg1l, LOC101157602, usp47, CLEC3A, LOC101161962, frmd4a, LOC101170511, mdfic, pdcd2, LOC100301622, frmd4b, LOC101175652, H2MVK6_ORYLA, nxn, fam120b, LOC101173216, nkain2, LOC101173457, ENSORLP00000030946, bcl2l13, mical2, LOC101170078, LOC101173156, ENSORLP00000034473, stum, ENSORLP00000038443, LOC101160109, ENSORLP00000039003, nr6a1, LOC101155181, ENSORLP00000039785, nkain1, LOC101160226, ENSORLP00000041166, LOC101172914, ENSORLP00000043608, ENSORLP00000043938, CSRNP3
